A KEGG organism pathway
Organism: Paucilactobacillus nenjiangensis (Prokaryotes > Bacteria > Bacilli > Paucilactobacillus)
Genes are placed on KEGG's reference pathway by orthology. The organism may not use every step.

[Genes]
- cysE (F0161_09835): serine O-acetyltransferase [K00640; EC 2.3.1.30]

This pathway is Exopolysaccharide biosynthesis - Paucilactobacillus nenjiangensis.
KEGG pathway lnn00543
Class: Metabolism > Glycan biosynthesis and metabolism
